Organism: Roseovarius litoreus. Proteins placed by automatic annotation (unreviewed entries).

Sub-pathway: lipid IV(A) from (3R)-3-hydroxytetradecanoyl-[acyl-carrier-protein] and UDP-N-acetyl-alpha-D-glucosamine
Step 1 of 6: acyl-[acyl-carrier-protein]--UDP-N-acetylglucosamine O-acyltransferase (EC 2.3.1.129). Genes: lpxA (SAMN05443432_105254, A0A1M7H4L8)
  a (3R)-hydroxyacyl-[ACP] + UDP-N-acetyl-alpha-D-glucosamine = a UDP-3-O-[(3R)-3-hydroxyacyl]-N-acetyl-alpha-D-glucosamine + holo-[ACP] [RHEA:67812]
Step 2 of 6: UDP-3-O-acyl-N-acetylglucosamine deacetylase (EC 3.5.1.108). Genes: lpxC (SAMN05443432_102130, A0A1M7CEV6)
  a UDP-3-O-[(3R)-3-hydroxyacyl]-N-acetyl-alpha-D-glucosamine + H2O = a UDP-3-O-[(3R)-3-hydroxyacyl]-alpha-D-glucosamine + acetate [RHEA:67816]
Step 6 of 6: tetraacyldisaccharide 4'-kinase (EC 2.7.1.130). Genes: lpxK (SAMN05443432_11079, A0A1M7KCT7)
  a lipid A disaccharide + ATP = a lipid IVA + ADP + H(+) [RHEA:67840]

Pathway: lipid IV(A) biosynthesis (glycolipid biosynthesis) in Roseovarius litoreus.
